# Polyamine metabolism > polyamine degradation

Organism: Avicennia marina
Source: MapMan bin assignment (PLAZA 5.0)

Polyamine metabolism > polyamine degradation > copper-containing amine oxidase (CuAO) (6):
- MSTRG.12065
- MSTRG.12066
- MSTRG.25545
- MSTRG.4025
- MSTRG.9741
- MSTRG.9991

Polyamine metabolism > polyamine degradation > FAD-dependent polyamine oxidase activities (9):
- MSTRG.10564
- MSTRG.14109
- MSTRG.14884
- MSTRG.15627
- MSTRG.19513
- MSTRG.20567
- MSTRG.3666
- MSTRG.6061
- MSTRG.6612

Identifier: 8.5
Parent bin: Polyamine metabolism
Child terms with annotated genes: Polyamine metabolism > polyamine degradation > copper-containing amine oxidase (CuAO) (6); Polyamine metabolism > polyamine degradation > FAD-dependent polyamine oxidase activities (9)
